Organism: Aequorivita viscosa. Proteins placed by automatic annotation (unreviewed entries).

Sub-pathway: L-threonine from L-aspartate
Step 1 of 5: aspartate kinase (EC 2.7.2.4). Genes: SAMN04487908_11136 (A0A1M6HAX7)
  L-aspartate + ATP = 4-phospho-L-aspartate + ADP [RHEA:23776]
Step 2 of 5: aspartate-semialdehyde dehydrogenase (EC 1.2.1.11). Genes: asd (SAMN04487908_10528, A0A1M6DJM9)
  L-aspartate 4-semialdehyde + phosphate + NADP(+) = 4-phospho-L-aspartate + NADPH + H(+) [RHEA:24284]
Step 3 of 5: homoserine dehydrogenase (EC 1.1.1.3). Genes: SAMN04487908_10433 (A0A1M6CNH8)
  L-homoserine + NAD(+) = L-aspartate 4-semialdehyde + NADH + H(+) [RHEA:15757]
  L-homoserine + NADP(+) = L-aspartate 4-semialdehyde + NADPH + H(+) [RHEA:15761]

Pathway: L-threonine biosynthesis (amino-acid biosynthesis) in Aequorivita viscosa.
